One subsystem of 187982.4 (emmamglass/ProbioticsAndWomensHealth), a genome-scale metabolic model of Amycolatopsis palatopharyngis: 7 reactions and 15 genes.
The model file names no subsystems; reactions are grouped by the subsystem or pathway that their identifiers have in BiGG, VMH, KEGG or MetaCyc, so a group may be only a fragment of its pathway.
The model names genes by KEGG entries, such as azt:TSH58p_21250. These are probably homologs, not this organism's own genes.

reaction | equation | compartment | EC | gene rule | PMID
S-Adenosyl-L-Methionine:Malonyl-Coa O-Methyltransferase | S-Adenosyl-L-methionine + Malonyl-CoA <-> Malonyl-CoA methyl ester + S-Adenosyl-homocysteine | cytosol | 2.1.1.197 | azt:TSH58p_21250 or vsc:VSVS12_02083 or hbe:BEI_2237 or hvn:EI420_02895 or boz:DBV39_16020 or xtn:FD63_09970 or aot:AcetOri_orf00232 | -
6-Carboxyhexanoyl-Coa:L-Alanine C-Carboxyhexanoyltransferase (Decarboxylating) | Pimeloyl-CoA + L-Alanine + H+ <-> 8-Amino-7-oxononanoate + CoA + CO2 | cytosol | 2.3.1.47 | pmad:BAY61_07205 | -
7,8-diaminonanoate transaminase | S-Adenosyl-L-methionine + 8-Amino-7-oxononanoate <-> S-Adenosyl-4-methylthio-2-oxobutanoate + 7-8-Diaminononanoate | cytosol | 2.6.1.62 | sacc:EYD13_05890 | -
7,8-Diaminononanoate:carbon-dioxide cyclo-ligase | 7-8-Diaminononanoate + ATP + CO2 -> Dethiobiotin + ADP + Phosphate + 3 H+ | cytosol | 6.3.3.3 | aab:A4R43_17595 or aab:A4R43_24800 or sgl:SG1466 | -
Biotin:CoA ligase (AMP-forming) | BIOT + ATP -> Biotinyl-5-AMP + PPi | cytosol | 6.2.1.11, 6.3.4.10, 6.3.4.11 | dga:DEGR_01000 or aab:A4R43_35215 | -
Biotinyl-5'-AMP:apo-[carboxylase] ligase (AMP-forming) | Apo-[carboxylase] + Biotinyl-5-AMP <-> AMP + 2 H+ + Holo-[carboxylase] | cytosol | 6.3.4.10, 6.3.4.11, 6.3.4.15 | dga:DEGR_01000 or aab:A4R43_35215 | -
Pimelyl-[Acyl-Carrier Protein] Methyl Ester Hydrolase | O-[S-(6-methoxycarbonylhexanoyl)pantetheine-4'-phosphoryl]-L-serine(1-) residue + H2O <-> 7-Hydroxy-7-oxoheptanoyl-[acyl-carrier protein] + Methanol | cytosol | 3.1.1.85 | slim:SCL_0400 | -

Subsystem: Biotin metabolism